Vang03g03760 targets
Vigna angularis, PlantRegMap

Method: promoter scan with the factor's binding motif, no further support

Genes with the motif in their promoter (149):
Vang03g01280, Vang01g09470, Vang09g00830, Vang0022ss02570, Vang06g12440, Vang07g02230, Vang02g10960, Vang01g14930, Vang11g00360, Vang0112s00390, Vang0057ss02390, Vang0058ss00590, Vang06g24490, Vang10g00090, Vang0004ss00520, Vang06g17210, Vang06g14030, Vang0552s00030, Vang0022ss00120, Vang0254s00240, Vang11g05530, Vang0002ss00850, Vang03g15760, Vang0453s00080, Vang04g05740,
Vang03g02260, Vang10g06190, Vang1150s00010, Vang06g06400, Vang02g06210, Vang0045ss01080, Vang11g11570, Vang2974s00010, Vang07g00770, Vang10g06360, Vang05g05530, Vang06g00800, Vang04g05430, Vang10g03960, Vang06g12860, Vang0110s00230, Vang02g05670, Vang04g14180, Vang04g02200, Vang0021ss02770, Vang05g06560, Vang02g13930, Vang0197s00090, Vang06g15570, Vang0184s00130,
Vang0062ss00620, Vang10g05370, Vang11g15980, Vang0454s00150, Vang0197s00180, Vang0084s00110, Vang03g15440, Vang04g05410, Vang02g06320, Vang03g16280, Vang11g04880, Vang1213s00020, Vang0053ss00170, Vang06g22620, Vang0021ss00070, Vang09g01070, Vang02g14730, Vang0228s00290, Vang0010ss02100, Vang06g14600, Vang0260s00090, Vang07g05940, Vang04g13000, Vang0374s00060, Vang0155s00290,
Vang01g12850, Vang10g05210, Vang0005s00090, Vang0114s00320, Vang0039ss01680, Vang09g08410, Vang0022ss00360, Vang05g02720, Vang03g09030, Vang0045ss00310, Vang0272s00110, Vang06g09660, Vang0057s00030, Vang01g01830, Vang11g09860, Vang11g18920, Vang03g09650, Vang09g07060, Vang0520s00020, Vang0022ss04200, Vang0005s01300, Vang0380s00160, Vang0021ss02340, Vang0002ss02250, Vang03g12190,
Vang01g02880, Vang04g16280, Vang0057ss01170, Vang11g12500, Vang0868s00040, Vang03g05030, Vang06g13520, Vang0397s00060, Vang01g00790, Vang0956s00040, Vang02g00880, Vang0721s00010, Vang11g00910, Vang0256s00130, Vang01g02590, Vang0429s00100, Vang09g06210, Vang03g09490, Vang0021ss02040, Vang0045ss01790, Vang09g04810, Vang0276s00170, Vang0022ss04270, Vang03g05800, Vang0057ss00730,
Vang0689s00040, Vang0010ss03130, Vang0057ss02040, Vang0322s00180, Vang3003s00010, Vang06g22900, Vang05g02840, Vang0149s00040, Vang03g05000, Vang06g06120, Vang11g01140, Vang0022ss03390, Vang1360s00010, Vang01g17610, Vang0022ss00690, Vang02g07100, Vang0300s00060, Vang04g16810, Vang01g02380, Vang06g21970, Vang01g11240, Vang0109s00450, Vang0010ss00620, Vang0483s00120
